MapMan bin: Chromatin organisation > post-translational histone modification > histone acetylation > NuA4 histone acetyltransferase complex > helicase component RVB
Species: Erigeron canadensis
Database: MapMan bin assignment (PLAZA 5.0)
Identifier: 12.3.1.1.4
Parent bin: Chromatin organisation > post-translational histone modification > histone acetylation > NuA4 histone acetyltransferase complex

Genes assigned to this bin (2):
- ECA232G0678
- ECA236G0721
